A KEGG organism pathway
Organism: Solobacterium moorei (Prokaryotes > Bacteria > other Bacillota > Solobacterium)
Derived from the reference map by orthology, which does not show that the pathway is active here.

[Genes]
* rpoD (RGT18_11360): RNA polymerase sigma factor RpoD [K03086]
* rpoN (RGT18_03650): RNA polymerase factor sigma-54 [K03092]

This pathway is Flagellar assembly - Solobacterium moorei.
KEGG pathway smoe02040
Class: Cellular Processes > Cell motility
